A KEGG organism pathway
Organism: Paraburkholderia caffeinilytica (Prokaryotes > Bacteria > Betaproteobacteria > Paraburkholderia)
The steps and any description are KEGG's general ones. This genome's genes are matched to them by orthology.

Reactions
* UDP-N-acetyl-alpha-D-glucosamine => UDP-N-acetyl-3-(1-carboxyvinyl)-D-glucosamine. Phosphoenolpyruvate + UDP-N-acetyl-alpha-D-glucosamine <=> UDP-N-acetyl-3-(1-carboxyvinyl)-D-glucosamine + Orthophosphate (R00660, EC 2.5.1.7). Catalysed by UDP-N-acetylglucosamine 1-carboxyvinyltransferase: DSC91_002138.
* UDP-N-acetyl-3-(1-carboxyvinyl)-D-glucosamine => UDP-N-acetylmuramate. UDP-N-acetylmuramate + NAD+ <=> UDP-N-acetyl-3-(1-carboxyvinyl)-D-glucosamine + NADH + H+ (R03191, EC 1.3.1.98). Catalysed by UDP-N-acetylmuramate dehydrogenase: DSC91_004617.
* UDP-N-acetylmuramate => UDP-N-acetylmuramoyl-L-alanine. ATP + UDP-N-acetylmuramate + L-Alanine <=> ADP + Orthophosphate + UDP-N-acetylmuramoyl-L-alanine (R03193, EC 6.3.2.8). Catalysed by UDP-N-acetylmuramate--alanine ligase: DSC91_004888.
* UDP-N-acetylmuramoyl-L-alanine => UDP-N-acetylmuramoyl-L-alanyl-D-glutamate. ATP + UDP-N-acetylmuramoyl-L-alanine + D-Glutamate <=> ADP + Orthophosphate + UDP-N-acetylmuramoyl-L-alanyl-D-glutamate (R02783, EC 6.3.2.9). Catalysed by UDP-N-acetylmuramoylalanine--D-glutamate ligase: DSC91_004891.
* UDP-N-acetylmuramoyl-L-alanyl-gamma-D-glutamyl-L-lysine + D-Alanyl-D-alanine => UDPMurNAc(oyl-L-Ala-D-gamma-Glu-L-Lys-D-Ala-D-Ala). ATP + UDP-N-acetylmuramoyl-L-alanyl-gamma-D-glutamyl-L-lysine + D-Alanyl-D-alanine <=> ADP + Orthophosphate + UDPMurNAc(oyl-L-Ala-D-gamma-Glu-L-Lys-D-Ala-D-Ala) (R04573, EC 6.3.2.10). Catalysed by UDP-N-acetylmuramoyl-tripeptide--D-alanyl-D-alanine ligase: DSC91_004893.
* UDPMurNAc(oyl-L-Ala-D-gamma-Glu-L-Lys-D-Ala-D-Ala) + di-trans,poly-cis-Undecaprenyl phosphate => MurAc(oyl-L-Ala-D-gamma-Glu-L-Lys-D-Ala-D-Ala)-diphospho-undecaprenol. UDPMurNAc(oyl-L-Ala-D-gamma-Glu-L-Lys-D-Ala-D-Ala) + di-trans,poly-cis-Undecaprenyl phosphate <=> UMP + MurAc(oyl-L-Ala-D-gamma-Glu-L-Lys-D-Ala-D-Ala)-diphospho-undecaprenol (R05629, EC 2.7.8.13). Catalysed by phospho-N-acetylmuramoyl-pentapeptide-transferase: DSC91_004892.
* MurAc(oyl-L-Ala-D-gamma-Glu-L-Lys-D-Ala-D-Ala)-diphospho-undecaprenol => Undecaprenyl-diphospho-N-acetylmuramoyl-(N-acetylglucosamine)-L-alanyl-gamma-D-glutamyl-L-lysyl-D-alanyl-D-alanine. MurAc(oyl-L-Ala-D-gamma-Glu-L-Lys-D-Ala-D-Ala)-diphospho-undecaprenol + UDP-N-acetyl-alpha-D-glucosamine <=> Undecaprenyl-diphospho-N-acetylmuramoyl-(N-acetylglucosamine)-L-alanyl-gamma-D-glutamyl-L-lysyl-D-alanyl-D-alanine + UDP (R05662, EC 2.4.1.227). Catalysed by UDP-N-acetylglucosamine--N-acetylmuramyl-(pentapeptide) pyrophosphoryl-undecaprenol N-acetylglucosamine transferase: DSC91_004889.
* UDP-N-acetylmuramoyl-L-alanyl-D-glutamate => UDP-N-acetylmuramoyl-L-alanyl-gamma-D-glutamyl-meso-2,6-diaminopimelate. ATP + UDP-N-acetylmuramoyl-L-alanyl-D-glutamate + meso-2,6-Diaminoheptanedioate <=> ADP + Orthophosphate + UDP-N-acetylmuramoyl-L-alanyl-gamma-D-glutamyl-meso-2,6-diaminopimelate (R02788, EC 6.3.2.13). Catalysed by UDP-N-acetylmuramoyl-L-alanyl-D-glutamate--2,6-diaminopimelate ligase: DSC91_004894.
* UDP-N-acetylmuramoyl-L-alanyl-gamma-D-glutamyl-meso-2,6-diaminopimelate + D-Alanyl-D-alanine => UDP-N-acetylmuramoyl-L-alanyl-D-glutamyl-6-carboxy-L-lysyl-D-alanyl-D-alanine. ATP + UDP-N-acetylmuramoyl-L-alanyl-gamma-D-glutamyl-meso-2,6-diaminopimelate + D-Alanyl-D-alanine <=> ADP + Orthophosphate + UDP-N-acetylmuramoyl-L-alanyl-D-glutamyl-6-carboxy-L-lysyl-D-alanyl-D-alanine (R04617, EC 6.3.2.10). Catalysed by UDP-N-acetylmuramoyl-tripeptide--D-alanyl-D-alanine ligase: DSC91_004893.
* UDP-N-acetylmuramoyl-L-alanyl-D-glutamyl-6-carboxy-L-lysyl-D-alanyl-D-alanine + di-trans,poly-cis-Undecaprenyl phosphate => Undecaprenyl-diphospho-N-acetylmuramoyl-L-alanyl-D-glutamyl-meso-2,6-diaminopimeloyl-D-alanyl-D-alanine. UDP-N-acetylmuramoyl-L-alanyl-D-glutamyl-6-carboxy-L-lysyl-D-alanyl-D-alanine + di-trans,poly-cis-Undecaprenyl phosphate <=> UMP + Undecaprenyl-diphospho-N-acetylmuramoyl-L-alanyl-D-glutamyl-meso-2,6-diaminopimeloyl-D-alanyl-D-alanine (R05630, EC 2.7.8.13). Catalysed by phospho-N-acetylmuramoyl-pentapeptide-transferase: DSC91_004892.
* Undecaprenyl-diphospho-N-acetylmuramoyl-L-alanyl-D-glutamyl-meso-2,6-diaminopimeloyl-D-alanyl-D-alanine => Undecaprenyl-diphospho-N-acetylmuramoyl-(N-acetylglucosamine)-L-alanyl-D-glutamyl-meso-2,6-diaminopimeloyl-D-alanyl-D-alanine. Undecaprenyl-diphospho-N-acetylmuramoyl-L-alanyl-D-glutamyl-meso-2,6-diaminopimeloyl-D-alanyl-D-alanine + UDP-N-acetyl-alpha-D-glucosamine <=> Undecaprenyl-diphospho-N-acetylmuramoyl-(N-acetylglucosamine)-L-alanyl-D-glutamyl-meso-2,6-diaminopimeloyl-D-alanyl-D-alanine + UDP (R05032, EC 2.4.1.227). Catalysed by UDP-N-acetylglucosamine--N-acetylmuramyl-(pentapeptide) pyrophosphoryl-undecaprenol N-acetylglucosamine transferase: DSC91_004889.
* UDP-N-acetyl-3-(1-carboxyvinyl)-D-glucosamine => UDP-N-acetylmuramate. UDP-N-acetylmuramate + NADP+ <=> UDP-N-acetyl-3-(1-carboxyvinyl)-D-glucosamine + NADPH + H+ (R03192, EC 1.3.1.98). Catalysed by UDP-N-acetylmuramate dehydrogenase: DSC91_004617.
* D-Alanine <=> D-Alanyl-D-alanine. ATP + 2 D-Alanine <=> ADP + Orthophosphate + D-Alanyl-D-alanine (R01150, EC 6.3.2.4). Catalysed by D-alanine-D-alanine ligase: DSC91_004887.
* trans,trans-Farnesyl diphosphate => di-trans,poly-cis-Undecaprenyl diphosphate. trans,trans-Farnesyl diphosphate + 8 Isopentenyl diphosphate <=> di-trans,poly-cis-Undecaprenyl diphosphate + 8 Diphosphate (R06447, EC 2.5.1.31). Catalysed by undecaprenyl diphosphate synthase: DSC91_003774.
* di-trans,poly-cis-Undecaprenyl diphosphate => di-trans,poly-cis-Undecaprenyl phosphate. di-trans,poly-cis-Undecaprenyl diphosphate + H2O <=> di-trans,poly-cis-Undecaprenyl phosphate + Orthophosphate (R05627, EC 3.6.1.27). Catalysed by undecaprenyl-diphosphatase: DSC91_004513; undecaprenyl-diphosphatase: DSC91_000499.

Other genes on the map
* DSC91_003518: penicillin-binding protein [K05366; EC 2.4.99.28, 3.4.16.4]
* DSC91_005021: penicillin-binding protein 1A [K05366; EC 2.4.99.28, 3.4.16.4]
* DSC91_004890: cell division protein FtsW [K03588; EC 2.4.99.28]
* DSC91_005477: ADP-ribosylglycohydrolase [K05837; EC 2.4.99.28]
* DSC91_002028: cell division protein [K03587; EC 3.4.16.4]
* DSC91_004895: cell division protein [K03587; EC 3.4.16.4]
* DSC91_004682: D-alanyl-D-alanine carboxypeptidase [K07259; EC 3.4.16.4, 3.4.21.-]

The pathway described above: Peptidoglycan biosynthesis - Paraburkholderia caffeinilytica
KEGG pathway pcaf00550
Class: Metabolism > Glycan biosynthesis and metabolism
